EMBL GEMs Vibrio panuliri CAIM 703: Methionine Metabolism
Organism: Vibrio panuliri CAIM 703
17 reactions and 17 genes.
The model file names no subsystems; reactions are grouped by the subsystem or pathway that their identifiers have in BiGG, VMH, KEGG or MetaCyc, so a group may be only a fragment of its pathway.

1. S-adenosylhomocysteine nucleosidase, EC 3.2.2.9
   S-Adenosyl-L-homocysteine + H2O → Adenine + S-Ribosyl-L-homocysteine  (cytosol)
   Genes: WP_075711100.1

2. S-ribosylhomocysteine cleavage enzyme, EC 4.4.1.21
   S-Ribosyl-L-homocysteine → 4,5-dihydroxy-2,3-pentanedione + L-Homocysteine  (cytosol)
   Genes: WP_075709044.1

3. 4,5-dihydroxy-2,3-pentanedione cyclization (spontaneous)
   4,5-dihydroxy-2,3-pentanedione → (2R,4S)-2-methyl-2,4-dihydroxydihydrofuran-3-one  (cytosol)
   Genes: none (spontaneous)

4. (2R,4S)-2-methyl-2,3,3,4-tetrahydroxytetrahydrofuran synthesis (spontaneous)
   H2O + (2R,4S)-2-methyl-2,4-dihydroxydihydrofuran-3-one → (2R,4S)-2-methyl-2,3,3,4-tetrahydroxytetrahydrofuran  (cytosol)
   Genes: none (spontaneous)

5. Methionine synthase, EC 2.1.1.13
   5-Methyltetrahydrofolate + L-Homocysteine → H+ + L-Methionine + 5,6,7,8-Tetrahydrofolate  (cytosol)
   Genes: WP_075709425.1 or WP_075709727.1

6. Methionine adenosyltransferase, EC 2.5.1.6
   ATP + H2O + L-Methionine → S-Adenosyl-L-methionine + Phosphate + Diphosphate  (cytosol)
   Genes: WP_075708918.1

7. Methionine g lyase, EC 4.4.1.11
   H2O + L-Methionine → 2-Oxobutanoate + Ammonium + Methanethiol  (cytosol)
   Genes: WP_075707963.1

8. Methionine oxidation (spontaneous)
   Hydrogen peroxide + L-Methionine → H2O + L-Methionine Sulfoxide  (cytosol)
   Genes: none (spontaneous)

9. L-methionine-S-oxide reductase, EC 1.8.4.14
   L-Methionine Sulfoxide + Reduced thioredoxin → H2O + L-Methionine + Oxidized thioredoxin  (cytosol)
   Genes: WP_075706599.1 or WP_075707749.1 or (WP_075706355.1 and WP_075708939.1) or (WP_075708939.1 and WP_075709063.1)

10. Methionine oxidation 2 (spontaneous)
   Hydrogen peroxide + L-Methionine → H2O + L-methionine-R-sulfoxide  (cytosol)
   Genes: none (spontaneous)

11. L-methionine-R-sulfoxide reductase, EC 1.8.4.14
   L-methionine-R-sulfoxide + Reduced thioredoxin → H2O + L-Methionine + Oxidized thioredoxin  (cytosol)
   Genes: WP_075706599.1 or (WP_075706355.1 and WP_075709110.1) or (WP_075709063.1 and WP_075709110.1)

12. METS, EC 2.1.1.13
   5-Methyltetrahydrofolate + L-Homocysteine → L-Methionine + 5,6,7,8-Tetrahydrofolate  (cytosol)
   Genes: WP_075709425.1 or WP_075709727.1

13. Homoserine O trans acetylase, EC 2.3.1.31
   Acetyl-CoA + L-Homoserine ⇌ CoA + O Acetyl L homoserine  (cytosol)

14. O acetylhomoserine  thiol  lyase, EC 2.5.1.49
   Hydrogen sulfide + O Acetyl L homoserine → Acetate + H+ + L-Homocysteine  (cytosol)
   Genes: WP_075706283.1

15. Homoserine O-succinyltransferase, EC 2.3.1.46
   L-Homoserine + Succinyl-CoA → CoA + O-Succinyl-L-homoserine  (cytosol)
   Genes: WP_075709637.1

16. O-succinylhomoserine lyase (L-cysteine), EC 2.5.1.48
   L-Cysteine + O-Succinyl-L-homoserine → L-Cystathionine + H+ + Succinate  (cytosol)
   Genes: WP_075711163.1

17. Cystathionine b-lyase, EC 4.4.1.8
   L-Cystathionine + H2O → L-Homocysteine + Ammonium + Pyruvate  (cytosol)
   Genes: WP_075708326.1 or WP_075709046.1